One subsystem of EMBL GEMs Thalassomonas actiniarum A5K 106, a genome-scale metabolic model of Thalassomonas actiniarum A5K 106: 3 reactions and 3 genes.
The model file names no subsystems; reactions are grouped by the subsystem or pathway that their identifiers have in BiGG, VMH, KEGG or MetaCyc, so a group may be only a fragment of its pathway.

1. Glycolate oxidase, EC 1.1.3.15
   Glycolate + O2 -> Glyoxylate + Hydrogen peroxide  (cytosol)
   Genes: WP_044831042.1

2. Glyoxylate oxidase
   Glyoxylate + H2O + NAD+ -> 2 H+ + NADH + Oxalate  (cytosol)
   Genes: WP_044832133.1

3. Glycine oxidase, EC 1.4.3.19, 1.4.3.3
   Glycine + H2O + O2 -> Glyoxylate + Hydrogen peroxide + Ammonium  (cytosol)
   Genes: WP_044835694.1

Subsystem: Glyoxylate and dicarboxylate metabolism